Organism: Schrenkiella parvula
Source: MapMan bin assignment (PLAZA 5.0)

Genes assigned to this bin (2):
- Sp6g38200
- Sp4g18800

MapMan bin: DNA damage response > base excision repair (BER) > bifunctional DNA glycosylase/lyase (ROS1)
Identifier: 14.5.4
Parent bin: DNA damage response > base excision repair (BER)
